One subsystem of 2489010.4 (emmamglass/ProbioticsAndWomensHealth), a genome-scale metabolic model of Klebsiella africana: 5 reactions and 9 genes.
The model file names no subsystems; reactions are grouped by the subsystem or pathway that their identifiers have in BiGG, VMH, KEGG or MetaCyc, so a group may be only a fragment of its pathway.
Identifiers like tgr:Tgr7_1231 are KEGG genes, often of other species, which seem to stand in for this genome's matching genes.

1. L-Lysine 2,3-aminomutase, EC 5.4.3.2
   L-Lysine <=> L-beta-Lysine  (cytosol)
   Genes: tgr:Tgr7_1231

2. glutarate-semialdehyde:NAD+ oxidoreductase, EC 1.2.1.20
   5-Oxopentanoate + H2O + NAD <=> Glutarate + NADH + 2 H+  (cytosol)
   Genes: kpn:KPN_04772 or kpn:KPN_00256 or kqu:AVR78_13885

3. Butanoyl-CoA:acetoacetate CoA-transferase, EC 2.8.3.9
   Acetoacetate + Butyryl-CoA <=> Acetoacetyl-CoA + Butyrate  (cytosol)
   Genes: rge:RGE_01260 or rge:RGE_01270

4. L-Pipecolate:NADP+ 2-oxidoreductase, EC 1.5.1.1, 1.5.1.21
   L-Pipecolate + NADP <=> delta1-Piperideine-2-carboxylate + NADPH + H+  (cytosol)
   Genes: kpo:KPN2242_02100

5. Lysine Decarboxylase, EC 4.1.1.18
   L-Lysine + H+ => CO2 + Cadaverine  (cytosol)
   Genes: kpn:KPN_00500 or kpn:KPN_00199

Genes: tgr:Tgr7_1231, kpn:KPN_04772, kpn:KPN_00256, kqu:AVR78_13885, rge:RGE_01260, rge:RGE_01270, kpo:KPN2242_02100, kpn:KPN_00500, kpn:KPN_00199

Subsystem: Lysine degradation